MapMan bin: Cell cycle organisation > cell cycle control > regulation > MuvB/DREAM regulatory complexes > E2F-DP dimer > component DPa/b
Species: Triticum dicoccoides
Database: MapMan bin assignment (PLAZA 5.0)
Identifier: 13.1.2.1.4.2
Parent bin: Cell cycle organisation > cell cycle control > regulation > MuvB/DREAM regulatory complexes > E2F-DP dimer

Genes assigned to this bin (6):
LOC119281455, LOC119268822, TRIDC4AG004960, TRIDC1BG025500, TRIDC1AG020970, TRIDC4BG046550
